MapMan bin: External stimuli response > virus > tobamovirus multiplication > replication host factor (TOM1)
Species: Lactuca sativa
Database: MapMan bin assignment (PLAZA 5.0)
Identifier: 26.11.2.1
Parent bin: External stimuli response > virus > tobamovirus multiplication

Genes assigned to this bin (7):
- Lsat_1_v5_gn_8_32820
- Lsat_1_v5_gn_3_27521
- Lsat_1_v5_gn_5_107901
- Lsat_1_v5_gn_9_117100
- Lsat_1_v5_gn_4_59981
- Lsat_1_v5_gn_4_26180
- Lsat_1_v5_gn_7_17520
